Thiamine diphosphate biosynthesis in Roseovarius azorensis

Class: Cofactor biosynthesis. Proteins placed by automatic annotation (unreviewed entries).

Sub-pathway: thiamine phosphate from 4-amino-2-methyl-5-diphosphomethylpyrimidine and 4-methyl-5-(2-phosphoethyl)-thiazole
Step 1 of 1: thiamine phosphate synthase (EC 2.5.1.3). Genes: SAMN05443999_10549 (A0A1H7PPK6)
  4-methyl-5-(2-phosphooxyethyl)-thiazole + 4-amino-2-methyl-5-(diphosphooxymethyl)pyrimidine + H(+) = thiamine phosphate + diphosphate [RHEA:22328]
  2-(2-carboxy-4-methylthiazol-5-yl)ethyl phosphate + 4-amino-2-methyl-5-(diphosphooxymethyl)pyrimidine + 2 H(+) = thiamine phosphate + CO2 + diphosphate [RHEA:47848]
  2-[(2R,5Z)-2-carboxy-4-methylthiazol-5(2H)-ylidene]ethyl phosphate + 4-amino-2-methyl-5-(diphosphooxymethyl)pyrimidine + 2 H(+) = thiamine phosphate + CO2 + diphosphate [RHEA:47844]

Not placed at a step:
Member: thiazole synthase (EC 2.8.1.10). Genes: thiG (SAMN05443999_10548, A0A1H7PQ02)
  [ThiS sulfur-carrier protein]-C-terminal-Gly-aminoethanethioate + 2-iminoacetate + 1-deoxy-D-xylulose 5-phosphate = [ThiS sulfur-carrier protein]-C-terminal Gly-Gly + 2-[(2R,5Z)-2-carboxy-4-methylthiazol-5(2H)-ylidene]ethyl phosphate + 2 H2O + H(+) [RHEA:26297]
Member: aminopyrimidine aminohydrolase (EC 3.5.99.2). Genes: SAMN05443999_10552 (A0A1H7PPE1), SAMN05443999_108145 (A0A1H7TEA6)
  4-amino-5-aminomethyl-2-methylpyrimidine + H2O = 4-amino-5-hydroxymethyl-2-methylpyrimidine + NH4(+) [RHEA:31799]
  thiamine + H2O = 5-(2-hydroxyethyl)-4-methylthiazole + 4-amino-5-hydroxymethyl-2-methylpyrimidine + H(+) [RHEA:17509]
Other members. Genes: SAMN05443999_10545 (A0A1H7PNJ1)
